Organism: Chlamydomonas reinhardtii
Source: MapMan bin assignment (MapMan 3, JGI v5.5)

Genes assigned to this bin (1):
- CHLRE_03g202113v5 (phosphoribosylaminoimidazolesuccinocarboxamide synthase)

MapMan bin: nucleotide metabolism > synthesis > purine > SAICAR synthetase
Identifier: 23.1.2.7
Parent bin: nucleotide metabolism > synthesis > purine
